AGORA2 Adlercreutzia muris DSM 29508: Glycine, serine, alanine, and threonine metabolism
Organism: Adlercreutzia muris DSM 29508
11 reactions and 13 genes.

reaction | equation | compartment | EC | gene rule | PMID
aspartate kinase, irreversible | L-aspartate + ATP => 4-Phospho-L-aspartate + ADP | cytosol | - | Adlercreutzia_muris_DSM_29508.RAST.CDS.1339 | -
aspartate-semialdehyde dehydrogenase | L-Aspartate 4-semialdehyde + NADP+ + phosphate <=> 4-Phospho-L-aspartate + H+ + NADPH | cytosol | 1.2.1.11 | Adlercreutzia_muris_DSM_29508.RAST.CDS.1340 | -
homoserine dehydrogenase (NADH) | L-homoserine + NAD+ <=> L-Aspartate 4-semialdehyde + H+ + NADH | cytosol | 1.1.1.3 | Adlercreutzia_muris_DSM_29508.RAST.CDS.358 | -
homoserine dehydrogenase (NADPH) | L-homoserine + NADP+ <=> L-Aspartate 4-semialdehyde + H+ + NADPH | cytosol | 1.1.1.3 | Adlercreutzia_muris_DSM_29508.RAST.CDS.358 | -
homoserine kinase | ATP + L-homoserine => ADP + H+ + O-phosphonato-L-homoserine(2-) | cytosol | 2.7.1.39 | Adlercreutzia_muris_DSM_29508.RAST.CDS.1832 | -
Threonine Synthase | H2O + O-phosphonato-L-homoserine(2-) => phosphate + L-threonine | cytosol | 4.2.3.1 | Adlercreutzia_muris_DSM_29508.RAST.CDS.1075 | -
Threonine Aldolase | L-threonine <=> Acetaldehyde + Glycine | cytosol | 4.1.2.5 | Adlercreutzia_muris_DSM_29508.RAST.CDS.587 | -
Glycine Hydroxymethyltransferase, Reversible | L-serine + 5,6,7,8-Tetrahydrofolate <=> Glycine + H2O + 5,10-Methylenetetrahydrofolate | cytosol | 2.1.2.1 | Adlercreutzia_muris_DSM_29508.RAST.CDS.506 | -
3-Phospho-D-glycerateNAD+ 2-oxidoreductase | 3-Phospho-D-glycerate + NAD+ <=> 3-phosphonatooxypyruvate(3-) + H+ + NADH | cytosol | 1.1.1.95 | Adlercreutzia_muris_DSM_29508.RAST.CDS.1683 or Adlercreutzia_muris_DSM_29508.RAST.CDS.787 or Adlercreutzia_muris_DSM_29508.RAST.CDS.685 or Adlercreutzia_muris_DSM_29508.RAST.CDS.1927 | -
Phosphoserine Transaminase | 3-phosphonatooxypyruvate(3-) + L-glutamate => 2-Oxoglutarate + O-Phospho-L-serine | cytosol | 2.6.1.52 | Adlercreutzia_muris_DSM_29508.RAST.CDS.686 | -
Phosphoserine Phosphatase (L-Serine) | H2O + O-Phospho-L-serine => phosphate + L-serine | cytosol | 3.1.3.3 | Adlercreutzia_muris_DSM_29508.RAST.CDS.1487 | -

Genes: Adlercreutzia_muris_DSM_29508.RAST.CDS.1340, Adlercreutzia_muris_DSM_29508.RAST.CDS.1339, Adlercreutzia_muris_DSM_29508.RAST.CDS.506, Adlercreutzia_muris_DSM_29508.RAST.CDS.358, Adlercreutzia_muris_DSM_29508.RAST.CDS.1832, Adlercreutzia_muris_DSM_29508.RAST.CDS.1683, Adlercreutzia_muris_DSM_29508.RAST.CDS.787, Adlercreutzia_muris_DSM_29508.RAST.CDS.685, Adlercreutzia_muris_DSM_29508.RAST.CDS.1927, Adlercreutzia_muris_DSM_29508.RAST.CDS.686, Adlercreutzia_muris_DSM_29508.RAST.CDS.1487, Adlercreutzia_muris_DSM_29508.RAST.CDS.587, Adlercreutzia_muris_DSM_29508.RAST.CDS.1075